Ubiquinone and other terpenoid-quinone biosynthesis in Pantoea agglomerans 190
Subsystem of AGORA2 Pantoea agglomerans 190, a genome-scale metabolic model of Pantoea agglomerans 190, version 2.01. It holds 18 reactions and 9 genes.
Reactions are grouped by the subsystem they have in other AGORA2 strains.

- 2-Octaprenyl-3-methyl-6-methoxy-1,4-benzoquinone + NADPH + O2 → H2O + NADP+ + 2-Octaprenyl-3-methyl-5-hydroxy-6-methoxy-1,4-benzoquinone in the cytoplasm. oxidoreductase (EC 1.14.13.-), encoded by Pantoea_agglomerans_190__.RAST.CDS.1803.
- S-Adenosyl-L-methionine + 2-Octaprenyl-3-methyl-5-hydroxy-6-methoxy-1,4-benzoquinone ⇌ S-Adenosyl-L-homocysteine + Ubiquinone-8 in the cytoplasm. 3-demethylubiquinone-9 3-o-methyltransferase (EC 2.1.1.64), encoded by Pantoea_agglomerans_190__.RAST.CDS.3462.
- S-Adenosyl-L-homocysteine + H+ + Menaquinone 7 → 2-Demethylmenaquinone 7 + S-Adenosyl-L-methionine in the cytoplasm. S-adenosylmethione:2-demthylmenaquinone methyltransferase (menaquinone 7), reversed (EC 2.1.1.163), no gene assigned.
- 2-Demethylmenaquinone 7 + CO2 + NADH + Diphosphate → 1,4-Dihydroxy-2-naphthoate + all-trans-Heptaprenyl diphosphate + NAD+ in the cytoplasm. 1,4-dihydroxy-2-naphthoate polyprenyltransferase (EC 2.5.1.74), no gene assigned.
- 1,4-Dihydroxy-2-naphthoate + H+ + all-trans-Octaprenyl diphosphate → 2-Demethylmenaquinol 8 + CO2 + Diphosphate in the cytoplasm. 1,4-dihydroxy-2-naphthoate octaprenyltransferase (EC 2.5.1.74), no gene assigned.
- 2-Demethylmenaquinol 8 + S-Adenosyl-L-methionine → S-Adenosyl-L-homocysteine + H+ + Menaquinol 8 in the cytoplasm. S-adenosylmethione:2-demthylmenaquinole methyltransferase (menaquinone 8) (EC 2.1.1.163), no gene assigned.
- 2-Octaprenyl-3-methyl-5-hydroxy-6-methoxy-1,4-benzoquinol + S-Adenosyl-L-methionine → S-Adenosyl-L-homocysteine + H+ + Ubiquinol-8 in the cytoplasm. 3-Dimethylubiquinonol 3-methyltransferase (EC 2.1.1.64), no gene assigned.
- 2-Octaprenyl-6-hydroxyphenol + S-Adenosyl-L-methionine → 2-Octaprenyl-6-methoxyphenol + S-Adenosyl-L-homocysteine + H+ in the cytoplasm. 2-octaprenyl-6-hydroxyphenol methylase (EC 2.1.1.222, 2.1.1.64), encoded by Pantoea_agglomerans_190__.RAST.CDS.3462.
- 2-Octaprenyl-6-methoxyphenol + O2 → 2-Octaprenyl-6-methoxy-1,4-benzoquinone + H2O in the cytoplasm. 2-octaprenyl-6-methoxyphenol hydroxylase (EC 1.14.13.-), encoded by Pantoea_agglomerans_190__.RAST.CDS.3929.
- 2-Octaprenyl-6-methoxyphenol + 2 ATP + 3 H2O + NAD+ → 2-Octaprenyl-6-methoxy-1,4-benzoquinol + 2 ADP + 3 H+ + NADH + 2 phosphate in the cytoplasm. 2-octaprenyl-6-methoxyphenol hydroxylase (anaerobic) (EC 1.14.13.-), no gene assigned.
- 2-Octaprenyl-6-methoxy-1,4-benzoquinol + S-Adenosyl-L-methionine → 2-Octaprenyl-3-methyl-6-methoxy- 1,4-benzoquinol + S-Adenosyl-L-homocysteine + H+ in the cytoplasm. 2-Octaprenyl-6-methoxy-benzoquinol methylase (EC 2.1.1.201), no gene assigned.
- 2-Octaprenyl-3-methyl-6-methoxy- 1,4-benzoquinol + 2 ATP + 3 H2O + NAD+ → 2-Octaprenyl-3-methyl-5-hydroxy-6-methoxy-1,4-benzoquinol + 2 ADP + 3 H+ + NADH + 2 phosphate in the cytoplasm. 2-Octaprenyl-3-methyl-6-methoxy-1,4-benzoquinol hydroxylase (anaerobic) (EC 1.14.13.-), no gene assigned.
- chorismate → 4-hydroxybenzoate + Pyruvate in the cytoplasm. Chorismate pyruvate lyase (EC 4.1.3.40), encoded by Pantoea_agglomerans_190__.RAST.CDS.1001.
- 4-hydroxybenzoate + all-trans-Octaprenyl diphosphate → 3-Octaprenyl-4-hydroxybenzoate + Diphosphate in the cytoplasm. Hydroxybenzoate octaprenyltransferase (EC 2.5.1.39), encoded by Pantoea_agglomerans_190__.RAST.CDS.1002.
- 3-Octaprenyl-4-hydroxybenzoate + H+ → 2-Octaprenylphenol + CO2 in the cytoplasm. Octaprenyl-hydroxybenzoate decarboxylase (EC 4.1.1.-), encoded by Pantoea_agglomerans_190__.RAST.CDS.4843 or Pantoea_agglomerans_190__.RAST.CDS.3504.
- 2-Octaprenylphenol + H+ + NADPH + O2 → 2-Octaprenyl-6-hydroxyphenol + H2O + NADP+ in the cytoplasm. R04987 (EC 1.14.13.-), encoded by Pantoea_agglomerans_190__.RAST.CDS.4836.
- 2-Octaprenylphenol + 2 ATP + 3 H2O + NAD+ → 2-Octaprenyl-6-hydroxyphenol + 2 ADP + 3 H+ + NADH + 2 phosphate in the cytoplasm. 2-Octaprenylphenol hydroxylase (anaerobic), no gene assigned.
- chorismate ⇌ Isochorismate in the cytoplasm. isochorismate synthase (EC 5.4.99.6), encoded by Pantoea_agglomerans_190__.RAST.CDS.1157.